EMBL GEMs Maledivibacter halophilus M1: Riboflavin metabolism
Organism: Maledivibacter halophilus M1
3 reactions and 3 genes.
The model file names no subsystems; reactions are grouped by the subsystem or pathway that their identifiers have in BiGG, VMH, KEGG or MetaCyc, so a group may be only a fragment of its pathway.

- FMN + H2O -> Phosphate + Riboflavin in the cytosol. ACP1 FMN (EC 3.1.3.2), encoded by WP_079492193.1.
- GTP + 3 H2O -> Formate + 2 H+ + Diphosphate + 2 5 Diamino 6 hydroxy 4 5 phosphoribosylamino pyrimidine in the cytosol. GTP cyclohydrolase II, encoded by WP_079493888.1.
- H+ + H2O + 2 5 Diamino 6 hydroxy 4 5 phosphoribosylamino pyrimidine -> 5-Amino-6-(5'-phosphoribosylamino)uracil + Ammonium in the cytosol. Diaminohydroxyphosphoribosylaminopyrimidine deaminase, encoded by WP_079494071.1.

Genes: WP_079492193.1, WP_079494071.1, WP_079493888.1